UMP biosynthesis via de novo pathway in Bimuria novae-zelandiae CBS 107.79

Class: Pyrimidine metabolism. Proteins placed by automatic annotation (unreviewed entries).

Sub-pathway: (S)-dihydroorotate from bicarbonate
Step 2 of 3: aspartate carbamoyltransferase (EC 2.1.3.2); carbamoyl-phosphate synthase (glutamine-hydrolyzing) (EC 6.3.5.5); carbamoyl-phosphate synthase (ammonia) (EC 6.3.4.16); glutaminase (EC 3.5.1.2). Genes: BU23DRAFT_555370 (A0A6A5V7W2)
  carbamoyl phosphate + L-aspartate = N-carbamoyl-L-aspartate + phosphate + H(+) [RHEA:20013]
  hydrogencarbonate + L-glutamine + 2 ATP + H2O = carbamoyl phosphate + L-glutamate + 2 ADP + phosphate + 2 H(+) [RHEA:18633]
  hydrogencarbonate + NH4(+) + 2 ATP = carbamoyl phosphate + 2 ADP + phosphate + 2 H(+) [RHEA:18029]
  L-glutamine + H2O = L-glutamate + NH4(+) [RHEA:15889]

Sub-pathway: orotate from (S)-dihydroorotate (quinone route)
Step 1 of 1: dihydroorotate dehydrogenase (quinone) (EC 1.3.5.2). Genes: BU23DRAFT_6468 (A0A6A5VTV0)
  (S)-dihydroorotate + a quinone = orotate + a quinol [RHEA:30187]

Sub-pathway: UMP from orotate
Step 1 of 2: orotate phosphoribosyltransferase (EC 2.4.2.10). Genes: BU23DRAFT_588072 (A0A6A5VMM8)
  orotidine 5'-phosphate + diphosphate = orotate + 5-phospho-alpha-D-ribose 1-diphosphate [RHEA:10380]

Not placed at a step:
Member: dihydroorotate oxidase (fumarate) (EC 1.3.98.1). Genes: BU23DRAFT_575329 (A0A6A5UJI8)
  (S)-dihydroorotate + fumarate = orotate + succinate [RHEA:30059]
Other members. Genes: BU23DRAFT_554268 (A0A6A5VBB9), BU23DRAFT_551646 (A0A6A5VHJ1)
